Organism: Sphingobacterium gobiense. Proteins placed by automatic annotation (unreviewed entries).

Sub-pathway: L-valine from pyruvate
Step 1 of 4: acetolactate synthase (EC 2.2.1.6). Genes: ilvB (C5749_11520, A0A2S9JLT2), ilvN (C5749_11515, A0A2S9JLT8)
  2 pyruvate + H(+) = (2S)-2-acetolactate + CO2 [RHEA:25249]
Step 2 of 4: ketol-acid reductoisomerase (NADP(+)) (EC 1.1.1.86); ketol-acid reductoisomerase [NAD(P)(+)] (EC 1.1.1.383). Genes: ilvC (C5749_11505, A0A2S9JLT7)
  (2R)-2,3-dihydroxy-3-methylbutanoate + NADP(+) = (2S)-2-acetolactate + NADPH + H(+) [RHEA:22068]
  (2R,3R)-2,3-dihydroxy-3-methylpentanoate + NADP(+) = (S)-2-ethyl-2-hydroxy-3-oxobutanoate + NADPH + H(+) [RHEA:13493]
Step 3 of 4: dihydroxy-acid dehydratase (EC 4.2.1.9). Genes: ilvD (C5749_11525, A0A2S9JLU6)
  (2R)-2,3-dihydroxy-3-methylbutanoate = 3-methyl-2-oxobutanoate + H2O [RHEA:24809]
  (2R,3R)-2,3-dihydroxy-3-methylpentanoate = (S)-3-methyl-2-oxopentanoate + H2O [RHEA:27694]
Step 4 of 4: branched-chain-amino-acid transaminase (EC 2.6.1.42). Genes: C5749_15550 (A0A2S9JI22)
  L-leucine + 2-oxoglutarate = 4-methyl-2-oxopentanoate + L-glutamate [RHEA:18321]
  L-valine + 2-oxoglutarate = 3-methyl-2-oxobutanoate + L-glutamate [RHEA:24813]
  L-isoleucine + 2-oxoglutarate = (S)-3-methyl-2-oxopentanoate + L-glutamate [RHEA:24801]
Step 4 of 4: branched-chain-amino-acid transaminase (EC 2.6.1.42). Genes: ilvE (C5749_11530, A0A2S9JLS6)
  L-valine + 2-oxoglutarate = 3-methyl-2-oxobutanoate + L-glutamate [RHEA:24813]
  L-leucine + 2-oxoglutarate = 4-methyl-2-oxopentanoate + L-glutamate [RHEA:18321]
  L-isoleucine + 2-oxoglutarate = (S)-3-methyl-2-oxopentanoate + L-glutamate [RHEA:24801]

Pathway: L-valine biosynthesis (amino-acid biosynthesis) in Sphingobacterium gobiense.
